A KEGG organism pathway
Organism: Dyella japonica (Prokaryotes > Bacteria > other Gammaproteobacteria > Dyella)
Genes are placed on KEGG's reference pathway by orthology. The organism may not use every step.

Reaction sequence 1:
1) L-Proline => (S)-1-Pyrroline-5-carboxylate. L-Proline + Quinone <=> (S)-1-Pyrroline-5-carboxylate + Hydroquinone (R01253, EC 1.5.5.2). Catalysed by RHH-type transcriptional regulator, proline utilization regulon repressor / proline dehydrogenase / delta 1-pyrroline-5-carboxylate dehydrogenase: HY57_05020.
2) (S)-1-Pyrroline-5-carboxylate <=> L-Glutamate 5-semialdehyde. L-Glutamate 5-semialdehyde <=> (S)-1-Pyrroline-5-carboxylate + H2O (R03314). Non-enzymatic.
3) L-Glutamate 5-semialdehyde => L-Glutamate. L-Glutamate 5-semialdehyde + NADP+ + H2O <=> L-Glutamate + NADPH + H+ (R13148, EC 1.2.1.88). Catalysed by RHH-type transcriptional regulator, proline utilization regulon repressor / proline dehydrogenase / delta 1-pyrroline-5-carboxylate dehydrogenase: HY57_05020.

Reaction sequence 2 (genes listed for only part of it):
1) L-Arginine => Agmatine. L-Arginine <=> Agmatine + CO2 (R00566, EC 4.1.1.19). Catalysed by arginine decarboxylase: HY57_02140; arginine decarboxylase: HY57_02915.
2) Agmatine => Putrescine. Reaction R01157. No gene is listed for this step.
3) New starting compound: S-Adenosyl-L-methionine => S-Adenosylmethioninamine. S-Adenosyl-L-methionine + H+ <=> S-Adenosylmethioninamine + CO2 (R00178, EC 4.1.1.50). Catalysed by S-adenosylmethionine decarboxylase: HY57_05705.
4) S-Adenosylmethioninamine + Putrescine => Spermidine. S-Adenosylmethioninamine + Putrescine <=> 5'-Methylthioadenosine + Spermidine (R01920, EC 2.5.1.16). Catalysed by spermidine synthase: HY57_02920.

Reaction sequence 3 (genes listed for only part of it):
1) L-Glutamate => L-Glutamyl 5-phosphate. Reaction R00239. No gene is listed for this step.
2) L-Glutamyl 5-phosphate => L-Glutamate 5-semialdehyde. L-Glutamate 5-semialdehyde + Orthophosphate + NADP+ <=> L-Glutamyl 5-phosphate + NADPH + H+ (R03313, EC 1.2.1.41). Catalysed by glutamate-5-semialdehyde dehydrogenase: HY57_09570.
3) L-Glutamate 5-semialdehyde <=> (S)-1-Pyrroline-5-carboxylate. L-Glutamate 5-semialdehyde <=> (S)-1-Pyrroline-5-carboxylate + H2O (R03314). Non-enzymatic.
4) (S)-1-Pyrroline-5-carboxylate <=> L-Proline. L-Proline + NADP+ <=> (S)-1-Pyrroline-5-carboxylate + NADPH + H+ (R01251, EC 1.5.1.2). Catalysed by pyrroline-5-carboxylate reductase: HY57_07820.

Further reactions:
- gamma-L-Glutamylputrescine => gamma-Glutamyl-gamma-aminobutyraldehyde. gamma-L-Glutamylputrescine + H2O + Oxygen <=> gamma-Glutamyl-gamma-aminobutyraldehyde + Ammonia + Hydrogen peroxide (R07415, EC 1.4.3.-). Catalysed by gamma-glutamylputrescine oxidase: HY57_11605.
- (S)-1-Pyrroline-5-carboxylate <=> L-Proline. L-Proline + NAD+ <=> (S)-1-Pyrroline-5-carboxylate + NADH + H+ (R01248, EC 1.5.1.2). Catalysed by pyrroline-5-carboxylate reductase: HY57_07820.
- L-Arginine => L-Ornithine. L-Arginine + H2O <=> L-Ornithine + Urea (R00551, EC 3.5.3.1). Catalysed by arginase: HY57_20300.
- N-Carbamoylputrescine => Putrescine. N-Carbamoylputrescine + H2O <=> Putrescine + CO2 + Ammonia (R01152, EC 3.5.1.53). Catalysed by N-carbamoylputrescine amidase: HY57_11705.
- Creatinine <=> Creatine. Creatinine + H2O <=> Creatine (R01884, EC 3.5.2.10). Catalysed by creatinine amidohydrolase: HY57_16685.
- L-Glutamate 5-semialdehyde => L-Glutamate. L-Glutamate 5-semialdehyde + NAD+ + H2O <=> L-Glutamate + NADH + H+ (R00245, EC 1.2.1.88). Catalysed by RHH-type transcriptional regulator, proline utilization regulon repressor / proline dehydrogenase / delta 1-pyrroline-5-carboxylate dehydrogenase: HY57_05020.
- (S)-1-Pyrroline-5-carboxylate => L-Glutamate. (S)-1-Pyrroline-5-carboxylate + NAD+ + 2 H2O <=> L-Glutamate + NADH + H+ (R00707, EC 1.2.1.88). Catalysed by RHH-type transcriptional regulator, proline utilization regulon repressor / proline dehydrogenase / delta 1-pyrroline-5-carboxylate dehydrogenase: HY57_05020.
- L-Proline => Hydroxyproline. L-Proline + 2-Oxoglutarate + Oxygen <=> Hydroxyproline + Succinate + CO2 (R01252, EC 1.14.11.2). Catalysed by prolyl 4-hydroxylase: HY57_00100.
- L-1-Pyrroline-3-hydroxy-5-carboxylate => Hydroxyproline. Hydroxyproline + NAD+ <=> L-1-Pyrroline-3-hydroxy-5-carboxylate + NADH + H+ (R03291, EC 1.5.1.2). Catalysed by pyrroline-5-carboxylate reductase: HY57_07820.
- L-1-Pyrroline-3-hydroxy-5-carboxylate => Hydroxyproline. Hydroxyproline + NADP+ <=> L-1-Pyrroline-3-hydroxy-5-carboxylate + NADPH + H+ (R03293, EC 1.5.1.2). Catalysed by pyrroline-5-carboxylate reductase: HY57_07820.
- L-4-Hydroxyglutamate semialdehyde => L-erythro-4-Hydroxyglutamate. L-erythro-4-Hydroxyglutamate + NADH + H+ <=> L-4-Hydroxyglutamate semialdehyde + NAD+ + H2O (R05051, EC 1.2.1.88). Catalysed by RHH-type transcriptional regulator, proline utilization regulon repressor / proline dehydrogenase / delta 1-pyrroline-5-carboxylate dehydrogenase: HY57_05020.
- L-erythro-4-Hydroxyglutamate => (4R)-4-Hydroxy-2-oxoglutarate. L-erythro-4-Hydroxyglutamate + 2-Oxoglutarate <=> (4R)-4-Hydroxy-2-oxoglutarate + L-Glutamate (R05052, EC 2.6.1.1). Catalysed by aspartate aminotransferase: HY57_16175.
- L-1-Pyrroline-3-hydroxy-5-carboxylate => L-erythro-4-Hydroxyglutamate. L-1-Pyrroline-3-hydroxy-5-carboxylate + NAD+ + 2 H2O <=> L-erythro-4-Hydroxyglutamate + NADH + H+ (R04444, EC 1.2.1.88). Catalysed by RHH-type transcriptional regulator, proline utilization regulon repressor / proline dehydrogenase / delta 1-pyrroline-5-carboxylate dehydrogenase: HY57_05020.
- L-1-Pyrroline-3-hydroxy-5-carboxylate => L-erythro-4-Hydroxyglutamate. L-1-Pyrroline-3-hydroxy-5-carboxylate + NADP+ + 2 H2O <=> L-erythro-4-Hydroxyglutamate + NADPH + H+ (R04445, EC 1.2.1.88). Catalysed by RHH-type transcriptional regulator, proline utilization regulon repressor / proline dehydrogenase / delta 1-pyrroline-5-carboxylate dehydrogenase: HY57_05020.
- L-Proline <=> D-Proline (R01255, EC 5.1.1.4). Catalysed by proline racemase: HY57_08610.
- Peptide => L-Proline. Peptide + H2O <=> L-Proline + Peptide (R00135, EC 3.4.11.5). Catalysed by proline iminopeptidase: HY57_04775, HY57_08650.

This pathway is Arginine and proline metabolism - Dyella japonica.
KEGG pathway dja00330
Class: Metabolism > Amino acid metabolism

Modules complete in this genome:
- Proline degradation, proline => glutamate (M00970)
